Phosphatidylglycerol biosynthesis in Tolypocladium paradoxum

Class: Phospholipid metabolism. Proteins placed by automatic annotation (unreviewed entries).

Sub-pathway: phosphatidylglycerol from CDP-diacylglycerol
Step 1 of 2: CDP-diacylglycerol--glycerol-3-phosphate 1-phosphatidyltransferase (EC 2.7.8.5). Genes: TPAR_07859 (A0A2S4KP19)
  a CDP-1,2-diacyl-sn-glycerol + sn-glycerol 3-phosphate = a 1,2-diacyl-sn-glycero-3-phospho-(1'-sn-glycero-3'-phosphate) + CMP + H(+) [RHEA:12593]
